phosphatidylcholine biosynthesis III

Organism: Calotropis gigantea
Source: CgiganteaCyc enzyme list, placed on PMN pathways by enzyme name (computationally predicted pathway/genome database)

Identifier: PWY4FS-3
Pathway class: Phosphatidylcholine Biosynthesis
Evidence in the reference record: experimental
References: PMID 16666464, 16666397, 7998981

Summary (from the reference record of this pathway):
Phosphatidylcholine is one of the major constituents of membrane phospholipids (see superpathway of phospholipid biosynthesis II (plants)). The phosphatidylcholine biosynthetic pathways vary among different organisms. There are at least four alternative routes have been reported in plants. Two additional routes were reported in animals[PMID 438165] and bacteria[PMID 10858449]. 1) The Kennedy pathway (phosphatidylcholine biosynthesis I) depends on choline kinase and on the availability of choline. 2) The second pathway (phosphatidylcholine biosynthesis II) depends on three consecutive N-methylation steps that are carried out on phospho-bases, phosphoethanolamine, phospho-N-methylethanolamine, and phospho-N-dimethylethanolamine. 3) The third pathway (depicted here) depends on an initial N-methylation with phospho-base phosphoethanolamine, and followed by two downstream N-methylations on phosphatidyl-bases, phosphatidyl-N-methylethanolamine and phosphatidyl-N-dimethylethanolamine. In plants, phosphatidyl-N-methylethanolamine is believed to be derived from CDP-methylethanolamine, whereas in animals, it is a direct methylation product from phosphatidylethanolamine[PMID 438165]. 4) The forth pathway (phosphatidylcholine biosynthesis IV) depends on two N-methylations with phospho-base phosphoethanolamine and phospho-N-methylethanolamine, followed by a downstream N-methylation on phosphatidyl-base phosphatidyl-N-dimethylethanolamine. Radio tracer experiments with crude cell extracts suggested such a pathway in soybean and carrot [PMID 16666464].

Reaction steps:
1. S-adenosyl-L-methionine + O-phosphoethanolamine => H+ + S-adenosyl-L-homocysteine + N-methylethanolamine phosphate (EC 2.1.1.103; 2.1.1.103-RXN)
   enzyme: phosphoethanolamine N-methyltransferase, encoded by CAL_G014116, CAL_G010216, CAL_G005060, CAL_G005061
2. H+ + N-methylethanolamine phosphate + CTP => CDP-N-methylethanolamine + diphosphate (EC 2.7.7.57; 2.7.7.57-RXN)
   no enzyme is linked to this step in the database
3. CDP-N-methylethanolamine + a 1,2-diacyl-sn-glycerol => a phosphatidyl-N-methylethanolamine + CMP + H+ (EC 2.7.8; RXN4FS-1)
   no enzyme is linked to this step in the database
4. S-adenosyl-L-methionine + a phosphatidyl-N-methylethanolamine => a phosphatidyl-N-dimethylethanolamine + H+ + S-adenosyl-L-homocysteine (EC 2.1.1.71; 2.1.1.71-RXN)
   enzyme: phosphatidyl-N-methylethanolamine N-methyltransferase, encoded by CAL_G004935
5. S-adenosyl-L-methionine + a phosphatidyl-N-dimethylethanolamine => a phosphatidylcholine + S-adenosyl-L-homocysteine + H+ (EC 2.1.1.71; RXN4FS-2)
   no enzyme is linked to this step in the database

Genes (5): CAL_G014116, CAL_G010216, CAL_G005060, CAL_G005061, CAL_G004935
